Pathway: beta-Lactam resistance - Micavibrio aeruginosavorus ARL-13
KEGG pathway mai01501
Organism: Micavibrio aeruginosavorus ARL-13 (Prokaryotes > Bacteria > Bdellovibrionota > Micavibrio)
The steps and any description are KEGG's general ones. This genome's genes are matched to them by orthology.
Class: Human Diseases > Drug resistance: antimicrobial

Interactions and regulation (reference wiring, genes placed by orthology)
  beta-Lactam antibiotics inhibits MICA_2295 [mrcA]/MICA_814 [mrcA], mrdA, MICA_1906 [ftsI] and the complex of MICA_1225 [acrB] + MICA_1224 [acrA] + MICA_1157 [tolC]/MICA_417 [oprM].

Genes
  MICA_633: glycosyl hydrolase family 3 N terminal domain protein [K01207; EC 3.2.1.52]
  MICA_1224: efflux transporter, RND family, MFP subunit [K03585]
  MICA_1225: acrB/AcrD/AcrF family protein [K18138]
  MICA_417: efflux transporter, outer membrane factor (OMF) lipo, NodT family protein [K18139]
  MICA_1157: type I secretion outer membrane, TolC family protein [K12340]
  MICA_2295: penicillin-binding, 1A family protein [K05366; EC 2.4.99.28, 3.4.16.4]
  MICA_814: penicillin-binding, 1A family protein [K05366; EC 2.4.99.28, 3.4.16.4]
  mrdA (MICA_1863): penicillin-binding protein 2 [K05515; EC 3.4.16.4]
  MICA_1906: penicillin binding transpeptidase domain protein [K03587; EC 3.4.16.4]
